MapMan bin: External stimuli response > pathogen > effector-triggered immunity (ETI) network > EDS1-PAD4/SAG101 signalling heterodimers > component PAD4
Species: Oryza sativa Kitaake
Database: MapMan bin assignment (PLAZA 5.0)
Identifier: 26.9.2.4.2
Parent bin: External stimuli response > pathogen > effector-triggered immunity (ETI) network > EDS1-PAD4/SAG101 signalling heterodimers

Genes assigned to this bin (1):
- OsKitaake11g062200
